Pathway: Cationic antimicrobial peptide (CAMP) resistance - Saccharothrix syringae
KEGG pathway ssyi01503
Organism: Saccharothrix syringae (Prokaryotes > Bacteria > Actinomycetota > Saccharothrix)
The steps and any description are KEGG's general ones. This genome's genes are matched to them by orthology.
Class: Human Diseases > Drug resistance: antimicrobial

Cationic antimicrobial peptides (CAMPs) play an important role in host defense against microbial infection and are key components of the innate immune response. These are found among all classes of life ranging from prokaryotes to humans. In addition to the natural peptides, thousands of synthetic variants have been produced. CAMPs weaken the integrity of the bacterial inner and outer membranes and subsequently kill bacterial cells. On the other hand, bacteria have developed a number of mechanisms against CAMPs. These resistance mechanisms include decreased affinity to CAMPs by substitution of anionic cell surface constituents with cationic molecules; biosynthesis and crosslinking of cell envelope components; external trapping mechanisms that bind or neutralize the CAMPs by direct secretion of proteins, or the release of CAMPs binding molecules from the host cell surface; membrane efflux pumps; and production of peptidases.

[Genes]
- EKG83_46505: N-acetylmuramoyl-L-alanine amidase [K01448; EC 3.5.1.28]
- EKG83_04230: trypsin-like serine protease [K04771; EC 3.4.21.107]
- EKG83_32745: serine protease [K04771; EC 3.4.21.107]
- EKG83_00070: peptidylprolyl isomerase [K03767; EC 5.2.1.8]
